Phototransduction - fly - Anopheles coluzzii
KEGG pathway acoz04745
Organism: Anopheles coluzzii (Eukaryotes > Animals > Insects > Diptera)
The steps and any description are KEGG's general ones. This genome's genes are matched to them by orthology.
Only part of this genome's gene assignments is listed here.
Class: Organismal Systems > Sensory system

Interactions and regulation (reference wiring, genes placed by orthology):
* norpA/Plc21C binds inaD.
* inaD binds Eip63F-1 group (Eip63F-1, TpnC25D, 120948091 [CALM], 120950392 [CALM], 120953288 [CALM], 120958589 [CALM]) and trpl.
* Eip63F-1 group binds ninaC.
* ninaC binds 120951068 [ACTB_G1].
* 120954942 [PRKCA] binds inaD.
* Arr2 binds ninaC.
* Galphaq/Gbeta76C/Ggamma30A activates norpA/Plc21C.
* norpA/Plc21C activates Diacylglycerol and D-myo-Inositol 1,4,5-trisphosphate.
* Diacylglycerol activates 120954942 [PRKCA].
* D-myo-Inositol 1,4,5-trisphosphate activates Itpr.
* CaMKII inhibits Arr2 by phosphorylation.
* Calcium cation activates 120954942 [PRKCA].
* Calcium cation binds Eip63F-1 group.
* Arr2 changes state to Arr2.

Genes:
* Gprk1 (120954673): beta-adrenergic-receptor kinase [K00910; EC 2.7.11.15]
* 120948091: calmodulin [K02183]
* 120950392: calmodulin-beta-like [K02183]
* 120953288: calmodulin [K02183]
* Eip63F-1 (120953669): calcium-binding protein E63-1 isoform X1 [K02183]
* 120958589: calmodulin [K02183]
* TpnC25D (120958643): troponin C isoform X1 [K02183]
* 120954942: protein kinase C, brain isozyme-like isoform X1 [K02677; EC 2.7.11.13]
* CaMKII (120960639): calcium/calmodulin-dependent protein kinase (CaM kinase) II [K04515; EC 2.7.11.17]
* Ggamma30A (120955436): guanine nucleotide-binding protein subunit gamma-e isoform X1 [K04547]
* Galphaq (120952153): guanine nucleotide-binding protein G(q) subunit alpha isoform X1 [K04634]
* Itpr (120947347): LOW QUALITY PROTEIN: inositol 1,4,5-trisphosphate receptor [K04958]
* 120951068: actin-5C [K05692]
* norpA (120952289): 1-phosphatidylinositol 4,5-bisphosphate phosphodiesterase isoform X1 [K05858; EC 3.1.4.11]
* Plc21C (120954627): 1-phosphatidylinositol 4,5-bisphosphate phosphodiesterase classes I and II isoform X1 [K05858; EC 3.1.4.11]
* Gbeta76C (120951553): guanine nucleotide-binding protein subunit beta-2 [K07972]
* ninaC (120957961): neither inactivation nor afterpotential protein C [K08834; EC 2.7.11.1]
* trpl (120954908): transient-receptor-potential-like protein [K13803]
* inaD (120950393): inactivation no afterpotential D protein [K13804]
* Arr2 (120948592): arrestin-2 [K13805]
* rdgC (120956479): serine/threonine-protein phosphatase with EF-hands [K13807; EC 3.1.3.16]
